Xanthomonas citri pv. punicae 119

Carbohydrate-active enzymes of this genome, by CAZy family (locus or protein name [GenBank protein]).
Taxonomy ID: 487838
Lineage: cellular organisms; Bacteria; Pseudomonadati; Pseudomonadota; Gammaproteobacteria; Lysobacterales; Lysobacteraceae; Xanthomonas; Xanthomonas citri group; Xanthomonas citri
Glycoside Hydrolases (GH) in 96 proteins; GlycosylTransferases (GT) in 53 proteins; Polysaccharide Lyases (PL) in 6 proteins; Carbohydrate Esterases (CE) in 7 proteins; Carbohydrate-Binding Modules (CBM) in 17 proteins

GH1 (2): FICKIIDM_02624 (fragment) [UIE43510.1]; FICKIIDM_02623 (fragment) [UIE43509.1]
GH2 (4): FICKIIDM_01469 (Lacz_1) [UIE42365.1]; FICKIIDM_01652 (Lacz_2) [UIE42544.1]; FICKIIDM_02866 (Lacz_3) [UIE43751.1]; FICKIIDM_03729 [UIE44589.1]
GH3 (6): FICKIIDM_00670 [UIE41573.1]; FICKIIDM_01036 (Xyl3a_1) [UIE41933.1]; FICKIIDM_01470 (Xyl3a_2) [UIE42366.1]; FICKIIDM_03874 (BglB) [UIE44733.1]; FICKIIDM_04207 [UIE45059.1]; FICKIIDM_03756 (NagZ) [UIE44616.1]
GH5 (5): FICKIIDM_02295 [UIE43185.1]; FICKIIDM_04211 (Man5A) [UIE45063.1]; FICKIIDM_01940 (Egl_1) [UIE42832.1]; FICKIIDM_01941 (Egl_2) [UIE42833.1]; FICKIIDM_01942 (Egl_3) [UIE42834.1]
GH5+CBM2 (1): FICKIIDM_02583 (EngxcA) [UIE43469.1]
GH8 (1): FICKIIDM_00333 (BcsZ) [UIE41237.1]
GH9 (1): FICKIIDM_04243 [UIE45095.1]
GH12 (2): FICKIIDM_00325 (fragment) [UIE41229.1]; FICKIIDM_00323 (fragment) [UIE41227.1]
GH13 (5): FICKIIDM_00538 (AmS) [UIE41442.1]; FICKIIDM_02383 (TreY) [UIE43272.1]; FICKIIDM_02047 [UIE42937.1]; FICKIIDM_02048 (GlgE) [UIE42938.1]; FICKIIDM_02963 (Tam_2) [UIE43848.1]
GH15 (3): FICKIIDM_00294 [UIE41198.1]; FICKIIDM_00872 [UIE41770.1]; FICKIIDM_01602 [UIE42495.1]
GH16 (1): FICKIIDM_00171 [UIE41076.1]
GH18 (1): FICKIIDM_01467 (SleL) [UIE42363.1]
GH19 (2): FICKIIDM_00107 [UIE41012.1]; FICKIIDM_02423 [UIE43312.1]
GH20 (1): FICKIIDM_01468 [UIE42364.1]
GH23 (2): FICKIIDM_00381 (Slt_1) [UIE41285.1]; FICKIIDM_03568 (MltF) [UIE44438.1]
GH23+CBM50 (2): FICKIIDM_00085 [UIE40990.1]; FICKIIDM_03232 (MltD) [UIE44105.1]
GH28 (2): FICKIIDM_01750 (PglA) [UIE42642.1]; FICKIIDM_02819 (PehA) [UIE43704.1]
GH29 (2): FICKIIDM_01466 [UIE42362.1]; FICKIIDM_03727 [UIE44587.1]
GH30 (2): FICKIIDM_00295 [UIE41199.1]; FICKIIDM_03099 (XynC) [UIE43984.1]
GH31 (1): FICKIIDM_04185 [UIE45038.1]
GH33 (1): FICKIIDM_01481 [UIE42377.1]
GH35 (3): FICKIIDM_04372 [UIE45223.1]; FICKIIDM_04184 [UIE45037.1]; FICKIIDM_01477 (BgA) [UIE42373.1]
GH37 (1): FICKIIDM_02572 (TreA) [UIE43458.1]
GH39 (1): FICKIIDM_00845 (XynB) [UIE41743.1]
GH43 (1): FICKIIDM_04363 (fragment) [UIE45214.1]
GH43+CBM91 (4): FICKIIDM_00183 [UIE41088.1]; FICKIIDM_00983 [UIE41880.1]; FICKIIDM_01035 [UIE41932.1]; FICKIIDM_02037 [UIE42927.1]
GH51 (1): FICKIIDM_00170 (Abf2) [UIE41075.1]
GH53 (2): FICKIIDM_03730 (Ganb_2) [UIE44590.1]; FICKIIDM_02532 (Ganb_1) [UIE43418.1]
GH67 (1): FICKIIDM_01032 (fragment) [UIE41929.1]
GH73 (1): FICKIIDM_03451 [UIE44321.1]
GH74 (1): FICKIIDM_04182 [UIE45035.1]
GH77 (1): FICKIIDM_02382 (MalQ) [UIE43271.1]
GH84 (1): FICKIIDM_00727 (NagJ) [UIE41628.1]
GH89 (1): FICKIIDM_02867 [UIE43752.1]
GH92 (5): FICKIIDM_00512 [UIE41416.1]; FICKIIDM_00292 [UIE41196.1]; FICKIIDM_01476 [UIE42372.1]; FICKIIDM_01890 (fragment) [UIE42782.1]; FICKIIDM_01889 (fragment) [UIE42781.1]
GH94 (1): FICKIIDM_00996 [UIE41893.1]
GH95 (2): FICKIIDM_04186 (fragment) [UIE45039.1]; FICKIIDM_04187 (fragment) [UIE45040.1]
GH97 (1): FICKIIDM_01653 [UIE42545.1]
GH98+CBM35 (1): FICKIIDM_02985 (fragment) [UIE43870.1]
GH103 (2): FICKIIDM_02820 (MltB) [UIE43705.1]; FICKIIDM_01997 [UIE42889.1]
GH108 (1): FICKIIDM_04022 [UIE44879.1]
GH113 (2): FICKIIDM_00341 (fragment) [UIE41245.1]; FICKIIDM_00339 (fragment) [UIE41243.1]
GH115 (1): FICKIIDM_00995 [UIE41892.1]
GH121 (1): FICKIIDM_04365 (Hypba2_2) [UIE45216.1]
GH125 (1): FICKIIDM_01475 [UIE42371.1]
GH144 (1): FICKIIDM_01121 [UIE42018.1]
GH146 (1): FICKIIDM_03260 [UIE44131.1]
GH158 (1): FICKIIDM_02956 [UIE43841.1]
GHnc (3): FICKIIDM_02730 [UIE43615.1]; FICKIIDM_02371 [UIE43260.1]; FICKIIDM_04347 (MltG) [UIE45198.1]
GT1 (2): FICKIIDM_00718 (TylN) [UIE41619.1]; FICKIIDM_04401 (RebG) [UIE45251.1]
GT2 (13): FICKIIDM_00343 [UIE41247.1]; FICKIIDM_00345 (WbbL) [UIE41249.1]; FICKIIDM_00706 (RgtE) [UIE41607.1]; FICKIIDM_00878 [UIE41775.1]; FICKIIDM_00595 [UIE41498.1]; FICKIIDM_00335 (BcsA) [UIE41239.1]; FICKIIDM_04403 [UIE45253.1]; FICKIIDM_02653 [UIE43539.1]; FICKIIDM_03274 (PgaC) [UIE44144.1]; FICKIIDM_04287 [UIE45139.1]; FICKIIDM_02588 (OpgH) [UIE43474.1]; FICKIIDM_04105 [UIE44961.1]; FICKIIDM_01440 [UIE42336.1]
GT2+GT2 (2): FICKIIDM_03425 [UIE44295.1]; FICKIIDM_02765 [UIE43650.1]
GT2+GTnc (1): FICKIIDM_01500 [UIE42396.1]
GT4 (10): FICKIIDM_00510 (Msha_1) [UIE41414.1]; FICKIIDM_04414 (GumH) [UIE45264.1]; FICKIIDM_04112 (Msha_5) [UIE44968.1]; FICKIIDM_01854 [UIE42746.1]; FICKIIDM_04111 (Msha_4) [UIE44967.1]; FICKIIDM_01953 (Msha_3) [UIE42845.1]; FICKIIDM_03207 (MgtA) [UIE44087.1]; FICKIIDM_01952 (Msha_2) [UIE42844.1]; FICKIIDM_02626 [UIE43512.1]; FICKIIDM_02766 [UIE43651.1]
GT5 (1): FICKIIDM_02379 (GlgA) [UIE43268.1]
GT9 (1): FICKIIDM_03240 [UIE44112.1]
GT19 (1): FICKIIDM_03834 (LpxB) [UIE44694.1]
GT20 (1): FICKIIDM_01603 (OtsA) [UIE42496.1]
GT25 (1): FICKIIDM_02121 [UIE43011.1]
GT26 (3): FICKIIDM_04409 [UIE45259.1]; FICKIIDM_01855 (fragment) [UIE42747.1]; FICKIIDM_01957 (fragment) [UIE42849.1]
GT28 (1): FICKIIDM_02943 (MurG) [UIE43828.1]
GT30 (1): FICKIIDM_00507 (WaaA) [UIE41411.1]
GT32 (1): FICKIIDM_04249 [UIE45101.1]
GT41 (1): FICKIIDM_03108 [UIE43993.1]
GT51 (4): FICKIIDM_04330 (PbpC) [UIE45182.1]; FICKIIDM_01499 (MrcB) [UIE42395.1]; FICKIIDM_01441 (MtgA) [UIE42337.1]; FICKIIDM_02769 (MrcA) [UIE43654.1]
GT70 (1): FICKIIDM_04411 (GumK) [UIE45261.1]
GT94 (1): FICKIIDM_04413 (GumI) [UIE45263.1]
GT119 (2): FICKIIDM_02942 (FtsW) [UIE43827.1]; FICKIIDM_02818 (MrdB) [UIE43703.1]
GT121 (2): FICKIIDM_00596 [UIE41499.1]; FICKIIDM_00509 [UIE41413.1]
GTnc (2): FICKIIDM_00351 [UIE41255.1]; FICKIIDM_02891 [UIE43776.1]
PL1 (3): FICKIIDM_00382 (Pel_1) [UIE41286.1]; FICKIIDM_01748 (PelA) (fragment) [UIE42640.1]; FICKIIDM_01393 (Pel2) [UIE42289.1]
PL3 (1): FICKIIDM_01327 [UIE42223.1]
PL4 (1): FICKIIDM_00322 [UIE41226.1]
PL9 (1): FICKIIDM_03713 (PelL) [UIE44573.1]
CE4 (1): FICKIIDM_02244 [UIE43134.1]
CE4+GH153 (1): FICKIIDM_03275 (PgaB) [UIE44145.1]
CE9 (1): FICKIIDM_02874 (AgaaII) [UIE43759.1]
CE11 (1): FICKIIDM_02949 (LpxC) [UIE43834.1]
CE12 (1): FICKIIDM_02032 [UIE42922.1]
CE20 (2): FICKIIDM_01033 [UIE41930.1]; FICKIIDM_04183 [UIE45036.1]
CBM48+GH13 (5): FICKIIDM_01635 (Glgx_1) [UIE42528.1]; FICKIIDM_02380 (Glgb_2) [UIE43269.1]; FICKIIDM_02381 (TreZ) [UIE43270.1]; FICKIIDM_02385 (Glgx_2) [UIE43274.1]; FICKIIDM_02046 (Glgb_1) [UIE42936.1]
CBM50 (4): FICKIIDM_00601 [UIE41504.1]; FICKIIDM_00645 [UIE41548.1]; FICKIIDM_02133 [UIE43023.1]; FICKIIDM_04140 [UIE44996.1]